# Wnt signaling pathway - Amyelois transitella (navel orangeworm)
KEGG pathway atra04310
Organism: Amyelois transitella (navel orangeworm) (Eukaryotes > Animals > Insects > Lepidoptera)
Genes are placed on KEGG's reference pathway by orthology. The organism may not use every step.
Only part of this genome's gene assignments is listed here.
Class: Environmental Information Processing > Signal transduction

Interactions and regulation (reference wiring, genes placed by orthology)
  Key: -> activation, -| inhibition, => induced expression, =| repressed expression, --- binding, -+- dissociation, ..> indirect effect, -/- lost interaction, ... state change.
  por -> Wnt6 group (Wnt6, Wnt2, Wnt4, Wnt10, wg, 106131989 [WNT4], 106138499 [WNT5], 106136904 [WNT11])
  Wnt6 group -> fz4 group (fz4, fz2, fz, 106134505 [FZD9_10]); arr
  arr --- fz4 group
  fz4 group ..> dsh
  dsh -| sgg
  dsh --- CkIIalpha/CkIIbeta
  sgg -| arm (phosphorylation)
  arm -> pan
  pan => Myc; Jra; cycD/106131313 [CCND3]
  Notum -| Wnt6 group
  106131119 [PKA] --- Psn
  106131119 [PKA] -| sgg
  106131119 [PKA] phosphorylates arm
  Psn -> arm
  CKIalpha --- Axn; arm
  Axn --- dco; dsh; sgg; 106136785 [APC]; arm
  106136785 [APC] --- arm; dsh
  106137129 [LZTS2] -| arm
  Tak1 phosphorylates nmo
  nmo -| pan (phosphorylation)
  pont --- pan; arm
  Med -> pan
  nej --- pan
  106129276 [BAMBI] -> arr; fz4 group (binding/association)
  106129276 [BAMBI] -> dsh
  nkd -> dsh
  nkd -| dsh
  dsh ..> RhoL
  dsh --- Vang; esn
  esn --- Vang
  RhoL -> bsk
  p53 ..> 106142290 [SIAH1]
  106142290 [SIAH1] --- 106142268 [CACYBP]; arm
  106142268 [CACYBP] --- SkpA
  SkpA --- ebi
  ebi --- 106136785 [APC]
  ebi ubiquitinates arm
  106136785 [APC] --- SkpA
  slmb ubiquitinates arm
  slmb --- SkpA
  SkpA --- Cul1
  Cul1 --- Roc1a
  CtBP -| pan
  p120ctn -| pan
  Rho1 ..> bsk
  Rho1 -+- DAAM
  DAAM --- dsh
  106136904 [WNT11] -> fz4 group
  fz4 group --- dlp; dnt
  106138499 [WNT5] -> fz4 group

Genes
  por (106129459): O-palmitoleoyl transferase [K00181; EC 2.3.1.250]
  106131989: wingless-type MMTV integration site family, member 4 [K00408]
  106138499: wingless-type MMTV integration site family, member 5 [K00444]
  Wnt6 (106143041): wingless-type MMTV integration site family, member 6 [K00445]
  Wnt2 (106131715): wingless-type MMTV integration site family, member 7 [K00572]
  Wnt4 (106143050): wingless-type MMTV integration site family, member 9 [K01064]
  Wnt10 (106142974): wingless-type MMTV integration site family, member 10 [K01357]
  106136904: wingless-type MMTV integration site family, member 11 [K01384]
  106136785: adenomatosis polyposis coli protein [K02085]
  arm (106134524): catenin beta 1 [K02105]
  Axn (106142613): axin 1 [K02157]
  dally (106139277): dally [K02306]
  dsh (106138609): segment polarity protein dishevelled [K02353]
  fz4 (106143443): frizzled 4 [K02354]
  fz2 (106133274): frizzled 5/8 [K02375]
  fz (106143217): frizzled 1/7 [K02432]
  Pkc53E (106132886): classical protein kinase C alpha type [K02677; EC 2.7.11.13]
  106134505: frizzled 9/10 [K02842]
  arr (106139945): low density lipoprotein receptor-related protein 5/6 [K03068]
  sgg (106141116): glycogen synthase kinase 3 beta [K03083; EC 2.7.11.26]
  SkpA (106131333): S-phase kinase-associated protein 1 [K03094]
  CkIIalpha (106135530): casein kinase II subunit alpha [K03097; EC 2.7.11.1]
  CkIIbeta (106140552): casein kinase II subunit beta [K03115]
  wg (106143077): wingless-type MMTV integration site family, member 1 [K03209]
  nkd (106135472): naked cuticle [K03213]
  Cul1 (106129508): cullin 1 [K03347]
  slmb (106130104): F-box and WD-40 domain protein 1/11 [K03362]
  Roc1a (106131246): E3 ubiquitin-protein ligase RBX1 [K03868; EC 2.3.2.32]
  106131119: cAMP-dependent protein kinase catalytic subunit alpha-like [K04345; EC 2.7.11.11]
  Cna (106131920): serine/threonine-protein phosphatase 2B catalytic subunit [K04348; EC 3.1.3.16]
  Myc (106139930): Myc proto-oncogene protein [K04377]
  RhoL (106136984): ras-like GTP-binding protein RhoL [K04392]
  Tak1 (106134345): mitogen-activated protein kinase kinase kinase 7 [K04427; EC 2.7.11.25]
  bsk (106134651): mitogen-activated protein kinase 8/9/10 (c-Jun N-terminal kinase) [K04440; EC 2.7.11.24]
  Jra (106139341): transcription factor AP-1 [K04448]
  p53 (106133260): tumor protein p53 [K04451]
  nmo (106138878): nemo like kinase [K04468; EC 2.7.11.24]
  pan (106137143): transcription factor 7-like 2 [K04491]
  CtBP (106130744): C-terminal binding protein [K04496; EC 1.1.1.428]
  nej (106134547): E1A/CREB-binding protein [K04498; EC 2.3.1.48]
  pont (106134018): RuvB-like protein 1 [K04499; EC 5.6.2.4]
  Med (106131601): mothers against decapentaplegic homolog 4 [K04501]
  Psn (106130448): presenilin 1 [K04505; EC 3.4.23.-]
  106142290: E3 ubiquitin-protein ligase SIAH1A-like [K04506; EC 2.3.2.27]
  106142268: calcyclin binding protein [K04507]
  ebi (106136997): transducin (beta)-like 1 [K04508]
  Vang (106135356): vang-like [K04510]
  esn (106139154): prickle [K04511]
  DAAM (106136489): dishevelled associated activator of morphogenesis [K04512]
  Rho1 (106132742): Ras homolog gene family, member A [K04513]
  CaMKII (106133668): calcium/calmodulin-dependent protein kinase (CaM kinase) II [K04515; EC 2.7.11.17]
  stan (106139426): cadherin EGF LAG seven-pass G-type receptor 1 [K04600]
  dnt (106133538): tyrosine-protein kinase Drl [K05128; EC 2.7.10.1]
  CanB (106137953): serine/threonine-protein phosphatase 2B regulatory subunit [K06268]
  dlp (106137310): glypican 4 [K08110]
  rk (106140668): leucine-rich repeat-containing G protein-coupled receptor 6 [K08399]
  CKIalpha (106130726): casein kinase 1, alpha [K08957; EC 2.7.11.1]
  dco (106142539): casein kinase 1, epsilon [K08960; EC 2.7.11.1]
  cycD (106131152): G1/S-specific cyclin-D2 [K10151]
  106131313: G1/S-specific cyclin-D3 [K10152]
  106129276: BMP and activin membrane-bound inhibitor [K10162]
  Notum (106136953): O-palmitoleoyl-L-serine hydrolase [K19882; EC 3.1.1.98]
  dgo (106137196): ankyrin repeat domain-containing protein 6 [K21435]
  Cby (106142521): protein chibby 1 [K23402]
  p120ctn (106137157): catenin delta-2 [K23491]
  Smox (106140686): mothers against decapentaplegic homolog 3 [K23605]
  106137129: leucine zipper putative tumor suppressor 2 [K26471]
